Organism: Turicimonas muris YL45, genome GCF_016696765.1 (Betaproteobacteria); 15 of 20 orthologous groups of one pathway present.

- PurF, Glutamine phosphoribosylpyrophosphate amidotransferase (COG0034; EC 2.4.2.14): I5Q81_RS12655 (WP_066591896.1, 499 aa)
- PurD, Phosphoribosylamine-glycine ligase (COG0151; EC 6.3.4.13): I5Q81_RS03975 (WP_066593881.1, 425 aa)
- PurN, Folate-dependent phosphoribosylglycinamide formyltransferase (COG0299; EC 2.1.2.2): I5Q81_RS10010 (WP_066590851.1, 214 aa)
- PurL1, Phosphoribosylformylglycinamidine (FGAM) synthase, synthetase domain (COG0046; EC 6.3.5.3): I5Q81_RS04855 (WP_066594134.1, 1314 aa)
- PurL2, Phosphoribosylformylglycinamidine (FGAM) synthase, glutamine amidotransferase domain (COG0047; EC 6.3.5.3): I5Q81_RS04855 (WP_066594134.1, 1314 aa)
- PurM, Phosphoribosylaminoimidazole (AIR) synthetase (COG0150; EC 6.3.3.1): I5Q81_RS03595 (WP_066593723.1, 343 aa)
- PurK, Phosphoribosylaminoimidazole carboxylase (NCAIR synthetase) (COG0026; EC 6.3.4.18): I5Q81_RS10225 (WP_066590915.1, 389 aa)
- PurE, Phosphoribosylcarboxyaminoimidazole (NCAIR) mutase (COG0041; EC 5.4.99.18): I5Q81_RS10230 (WP_066590917.1, 166 aa)
- PurC, Phosphoribosylaminoimidazole-succinocarboxamide (SAICAR) synthase (COG0152; EC 6.3.2.6): I5Q81_RS10235 (WP_066590918.1, 297 aa)
- PurB, Adenylosuccinate lyase (COG0015; EC 4.3.2.2): I5Q81_RS07925 (WP_066595134.1, 448 aa), I5Q81_RS10175 (WP_066590894.1, 454 aa), I5Q81_RS11445 (WP_084081422.1, 482 aa)
- PurH, Phosphoribosylaminoimidazolecarboxamide formyltransferase (AICAR transformylase) (COG0138; EC 2.1.2.3): I5Q81_RS04620 (WP_066594062.1, 519 aa)
- PurA, Adenylosuccinate synthase (COG0104; EC 6.3.4.4): I5Q81_RS09500 (WP_066590674.1, 431 aa)
- GuaB, IMP dehydrogenase/GMP reductase (COG0516; EC 1.1.1.205): I5Q81_RS01895 (WP_066592932.1, 488 aa), I5Q81_RS07460 (WP_066594972.1, 346 aa)
- GuaA1, GMP synthase, glutamine amidotransferase domain (COG0518; EC 6.3.5.2): I5Q81_RS01890 (WP_066592930.1, 521 aa)
- GuaA2, GMP synthase, PP-ATPase domain/subunit (COG0519; EC 6.3.5.2): I5Q81_RS01890 (WP_066592930.1, 521 aa)
Not found in this genome: PurT (COG0027), PurU (COG0788), PurS (COG1828), PurP (COG1759), PurO (COG3363)

Pathway or system: Purine biosynthesis.
